Myo-inositol biosynthesis in Paraphaeosphaeria sporulosa

Class: Polyol metabolism. Proteins placed by automatic annotation (unreviewed entries).

Sub-pathway: myo-inositol from D-glucose 6-phosphate
Step 1 of 2: inositol-3-phosphate synthase (EC 5.5.1.4). Genes: CC84DRAFT_1166691 (A0A177C5V2)
  D-glucose 6-phosphate = 1D-myo-inositol 3-phosphate [RHEA:10716]
Step 2 of 2: inositol-phosphate phosphatase (EC 3.1.3.25). Genes: CC84DRAFT_1140396 (A0A177CKD5), CC84DRAFT_1114809 (A0A177CN30), CC84DRAFT_1182351 (A0A177CWF1)
  a myo-inositol phosphate + H2O = myo-inositol + phosphate [RHEA:24056]
